Zpz_sc01918.1.g00050.1.am.mk targets (part 3 of 7)
Zoysia pacifica, PlantRegMap

Method: promoter motif matches that lie in conserved elements or pass the FunTFBS conservation filter

Targets with a motif in a conserved element, continued:
Zpz_sc02615.1.g00070.1.sm.mk Zpz_sc00200.1.g00090.1.sm.mk Zpz_sc03946.1.g00090.1.am.mk Zpz_sc00132.1.g00590.1.am.mk Zpz_sc01856.1.g00040.1.sm.mkhc Zpz_sc00822.1.g00040.1.sm.mkhc Zpz_sc04897.1.g00040.1.am.mk Zpz_sc00036.1.g01110.1.sm.mk Zpz_sc01147.1.g00100.1.am.mk Zpz_sc00461.1.g00090.1.am.mk Zpz_sc00385.1.g00180.1.sm.mk Zpz_sc01124.1.g00120.1.sm.mkhc Zpz_sc03555.1.g00040.1.sm.mk Zpz_sc00636.1.g00010.1.sm.mkhc Zpz_sc00631.1.g00300.1.sm.mkhc Zpz_sc00717.1.g00310.1.am.mk Zpz_sc04331.1.g00020.1.sm.mkhc Zpz_sc02152.1.g00060.1.am.mk Zpz_sc01291.1.g00110.1.am.mkhc Zpz_sc01181.1.g00030.1.am.mk Zpz_sc00239.1.g00040.1.am.mk Zpz_sc01718.1.g00010.1.am.mk Zpz_sc00691.1.g00150.1.am.mk Zpz_sc00008.1.g00150.1.sm.mk Zpz_sc00275.1.g00060.1.sm.mkhc
Zpz_sc00168.1.g00640.1.sm.mk Zpz_sc00620.1.g00030.1.am.mk Zpz_sc00565.1.g00300.1.sm.mkhc Zpz_sc05153.1.g00010.1.am.mk Zpz_sc00845.1.g00050.1.sm.mkhc Zpz_sc02617.1.g00030.1.sm.mkhc Zpz_sc02427.1.g00080.1.sm.mkhc Zpz_sc00225.1.g00150.1.sm.mkhc Zpz_sc00241.1.g00150.1.am.mk Zpz_sc00964.1.g00260.1.sm.mk Zpz_sc01845.1.g00020.1.sm.mk Zpz_sc00927.1.g00260.1.am.mkhc Zpz_sc04360.1.g00020.1.sm.mkhc Zpz_sc00363.1.g00090.1.sm.mk Zpz_sc01248.1.g00070.1.sm.mk Zpz_sc00281.1.g00510.1.am.mk Zpz_sc01945.1.g00040.1.sm.mkhc Zpz_sc03495.1.g00040.1.sm.mkhc Zpz_sc00007.1.g01820.1.am.mk Zpz_sc04343.1.g00030.1.am.mk Zpz_sc00148.1.g00330.1.es.mkhc Zpz_sc00012.1.g00750.1.am.mk Zpz_sc02444.1.g00020.1.sm.mkhc Zpz_sc00148.1.g00050.1.sm.mkhc Zpz_sc01901.1.g00110.1.sm.mkhc
Zpz_sc01964.1.g00020.1.am.mk Zpz_sc00355.1.g00310.1.am.mkhc Zpz_sc00033.1.g00610.1.sm.mk Zpz_sc02518.1.g00030.1.am.mk Zpz_sc00157.1.g00050.1.sm.mk Zpz_sc01017.1.g00040.1.am.mk Zpz_sc01516.1.g00100.1.am.mk Zpz_sc00564.1.g00120.1.am.mk Zpz_sc00029.1.g00860.1.sm.mkhc Zpz_sc05012.1.g00020.1.am.mk Zpz_sc01671.1.g00030.1.sm.mk Zpz_sc01712.1.g00080.1.sm.mkhc Zpz_sc01635.1.g00030.1.sm.mk Zpz_sc00809.1.g00050.1.sm.mkhc Zpz_sc00452.1.g00290.1.sm.mk Zpz_sc02369.1.g00020.1.am.mk Zpz_sc03839.1.g00030.1.am.mk Zpz_sc00384.1.g00200.1.sm.mkhc Zpz_sc00035.1.g00030.1.am.mk Zpz_sc02988.1.g00050.1.am.mk Zpz_sc00300.1.g00210.1.am.mk Zpz_sc00273.1.g00140.1.am.mk Zpz_sc01525.1.g00160.1.sm.mk Zpz_sc00276.1.g00280.1.am.mk Zpz_sc00158.1.g00630.1.sm.mk
Zpz_sc03794.1.g00010.1.sm.mkhc Zpz_sc00940.1.g00240.1.sm.mkhc Zpz_sc01225.1.g00140.1.sm.mkhc Zpz_sc03914.1.g00030.1.am.mkhc Zpz_sc00780.1.g00300.1.am.mk Zpz_sc00851.1.g00230.1.sm.mkhc Zpz_sc02902.1.g00100.1.sm.mk Zpz_sc01189.1.g00050.1.am.mk Zpz_sc02953.1.g00020.1.es.mkhc Zpz_sc01506.1.g00040.1.am.mkhc Zpz_sc00121.1.g00430.1.sm.mkhc Zpz_sc00157.1.g00560.1.sm.mkhc Zpz_sc00606.1.g00150.1.am.mkhc Zpz_sc02047.1.g00030.1.sm.mkhc Zpz_sc00346.1.g00330.1.sm.mkhc Zpz_sc02378.1.g00010.1.sm.mkhc Zpz_sc02819.1.g00010.1.sm.mk Zpz_sc02291.1.g00050.1.sm.mk Zpz_sc00001.1.g00410.1.am.mkhc Zpz_sc00049.1.g00250.1.am.mk Zpz_sc02079.1.g00060.1.sm.mk Zpz_sc00517.1.g00370.1.sm.mk Zpz_sc03897.1.g00030.1.sm.mk Zpz_sc01579.1.g00040.1.sm.mk Zpz_sc04737.1.g00010.1.sm.mk
Zpz_sc00167.1.g00090.1.am.mk Zpz_sc00461.1.g00160.1.sm.mkhc Zpz_sc01417.1.g00220.1.sm.mk Zpz_sc02278.1.g00030.1.am.mkhc Zpz_sc01914.1.g00030.1.sm.mkhc Zpz_sc00146.1.g00050.1.am.mk Zpz_sc00174.1.g00550.1.sm.mk Zpz_sc00069.1.g00670.1.am.mkhc Zpz_sc00517.1.g00380.1.sm.mk Zpz_sc00552.1.g00100.1.sm.mk Zpz_sc03993.1.g00040.1.sm.mk Zpz_sc00522.1.g00020.1.sm.mk Zpz_sc01384.1.g00130.1.sm.mk Zpz_sc01506.1.g00150.1.am.mk Zpz_sc00034.1.g00720.1.am.mk Zpz_sc00103.1.g00400.1.am.mk Zpz_sc00764.1.g00300.1.am.mk Zpz_sc00496.1.g00210.1.sm.mk Zpz_sc00003.1.g01560.1.sm.mk Zpz_sc01882.1.g00050.1.am.mkhc Zpz_sc01114.1.g00070.1.am.mkhc Zpz_sc00020.1.g01020.1.sm.mkhc Zpz_sc02837.1.g00090.1.sm.mk Zpz_sc02866.1.g00050.1.sm.mkhc Zpz_sc01871.1.g00070.1.sm.mkhc
Zpz_sc03698.1.g00040.1.am.mk Zpz_sc01397.1.g00200.1.sm.mkhc Zpz_sc00964.1.g00250.1.sm.mk Zpz_sc00707.1.g00080.1.sm.mk Zpz_sc00003.1.g01300.1.sm.mkhc Zpz_sc00831.1.g00170.1.sm.mk Zpz_sc01319.1.g00050.1.am.mk Zpz_sc05188.1.g00010.1.am.mk Zpz_sc02254.1.g00080.1.am.mkhc Zpz_sc01168.1.g00150.1.sm.mk Zpz_sc01277.1.g00220.1.am.mk Zpz_sc03884.1.g00040.1.sm.mk Zpz_sc00109.1.g00700.1.am.mk Zpz_sc00714.1.g00250.1.sm.mkhc Zpz_sc00232.1.g00550.1.am.mk Zpz_sc00615.1.g00130.1.am.mk Zpz_sc01161.1.g00150.1.am.mk Zpz_sc01211.1.g00090.1.sm.mk Zpz_sc00294.1.g00070.1.am.mk Zpz_sc00539.1.g00240.1.sm.mk Zpz_sc00764.1.g00110.1.sm.mk Zpz_sc05026.1.g00050.1.sm.mk Zpz_sc01039.1.g00020.1.sm.mkhc Zpz_sc00738.1.g00060.1.sm.mkhc Zpz_sc00121.1.g00090.1.am.mk
Zpz_sc01503.1.g00060.1.am.mk Zpz_sc00557.1.g00200.1.sm.mkhc Zpz_sc01841.1.g00020.1.am.mk Zpz_sc01013.1.g00120.1.sm.mkhc Zpz_sc00889.1.g00260.1.sm.mk Zpz_sc00196.1.g00110.1.am.mk Zpz_sc02084.1.g00050.1.am.mk Zpz_sc00336.1.g00070.1.sm.mkhc Zpz_sc01345.1.g00080.1.sm.mkhc Zpz_sc02207.1.g00040.1.sm.mkhc Zpz_sc00553.1.g00320.1.sm.mk Zpz_sc00310.1.g00300.1.am.mk Zpz_sc02964.1.g00030.1.sm.mkhc Zpz_sc00004.1.g01480.1.sm.mkhc Zpz_sc00393.1.g00390.1.am.mkhc Zpz_sc00213.1.g00100.1.sm.mkhc Zpz_sc00394.1.g00150.1.sm.mkhc Zpz_sc00576.1.g00140.1.sm.mkhc Zpz_sc00857.1.g00300.1.sm.mkhc Zpz_sc00046.1.g00380.1.sm.mkhc Zpz_sc00002.1.g00310.1.sm.mk Zpz_sc00695.1.g00240.1.am.mk Zpz_sc00986.1.g00170.1.am.mk Zpz_sc01810.1.g00040.1.am.mk Zpz_sc01919.1.g00190.1.sm.mkhc
Zpz_sc00483.1.g00240.1.sm.mkhc Zpz_sc02634.1.g00050.1.am.mk Zpz_sc00315.1.g00450.1.sm.mkhc Zpz_sc00314.1.g00210.1.am.mk Zpz_sc00177.1.g00090.1.am.mk Zpz_sc01089.1.g00070.1.sm.mkhc Zpz_sc01405.1.g00080.1.sm.mk Zpz_sc01314.1.g00200.1.sm.mk Zpz_sc00671.1.g00210.1.sm.mkhc Zpz_sc00251.1.g00170.1.sm.mkhc Zpz_sc04189.1.g00030.1.am.mkhc Zpz_sc01087.1.g00190.1.sm.mkhc Zpz_sc01149.1.g00100.1.am.mk Zpz_sc01963.1.g00080.1.sm.mk Zpz_sc03089.1.g00030.1.am.mk Zpz_sc00149.1.g00520.1.sm.mkhc Zpz_sc01159.1.g00040.1.sm.mk Zpz_sc01184.1.g00040.1.sm.mkhc Zpz_sc03613.1.g00050.1.am.mk Zpz_sc00644.1.g00190.1.sm.mk Zpz_sc00115.1.g00570.1.sm.mk Zpz_sc00937.1.g00180.1.sm.mkhc Zpz_sc00134.1.g00170.1.am.mk Zpz_sc01101.1.g00050.1.am.mk Zpz_sc00745.1.g00240.1.sm.mk
Zpz_sc01546.1.g00080.1.sm.mkhc Zpz_sc04633.1.g00060.1.am.mk Zpz_sc02664.1.g00060.1.am.mk Zpz_sc00915.1.g00210.1.sm.mk Zpz_sc01549.1.g00010.1.sm.mk Zpz_sc00898.1.g00010.1.sm.mkhc Zpz_sc00486.1.g00060.1.sm.mk Zpz_sc00187.1.g00690.1.sm.mk Zpz_sc00029.1.g00010.1.sm.mk Zpz_sc00292.1.g00030.1.sm.mkhc Zpz_sc00097.1.g00100.1.sm.mkhc Zpz_sc00395.1.g00070.1.am.mk Zpz_sc02168.1.g00020.1.am.mk Zpz_sc00227.1.g00410.1.am.mk Zpz_sc01454.1.g00130.1.am.mk Zpz_sc02182.1.g00010.1.sm.mkhc Zpz_sc00001.1.g01030.1.sm.mk Zpz_sc00055.1.g00370.1.am.mk Zpz_sc03730.1.g00020.1.sm.mkhc Zpz_sc00083.1.g00200.1.sm.mkhc Zpz_sc00550.1.g00290.1.sm.mk Zpz_sc01907.1.g00010.1.sm.mkhc Zpz_sc04913.1.g00040.1.sm.mkhc Zpz_sc00080.1.g00270.1.sm.mk Zpz_sc00039.1.g00180.1.am.mkhc
Zpz_sc00595.1.g00330.1.sm.mk Zpz_sc04020.1.g00060.1.am.mk Zpz_sc00695.1.g00250.1.am.mk Zpz_sc00251.1.g00310.1.am.mk Zpz_sc00382.1.g00210.1.sm.mk Zpz_sc01553.1.g00110.1.am.mk Zpz_sc02391.1.g00100.1.sm.mkhc Zpz_sc04986.1.g00020.1.am.mk Zpz_sc02663.1.g00010.1.sm.mkhc Zpz_sc00366.1.g00330.1.sm.mkhc Zpz_sc00168.1.g00700.1.sm.mkhc Zpz_sc03305.1.g00060.1.am.mk Zpz_sc01370.1.g00100.1.sm.mk Zpz_sc01790.1.g00040.1.am.mk Zpz_sc01112.1.g00130.1.am.mk Zpz_sc04900.1.g00020.1.am.mk Zpz_sc02958.1.g00010.1.sm.mkhc Zpz_sc02702.1.g00040.1.sm.mkhc Zpz_sc00915.1.g00260.1.sm.mkhc Zpz_sc02025.1.g00080.1.sm.mkhc Zpz_sc00065.1.g00060.1.sm.mk Zpz_sc00084.1.g00370.1.es.mkhc Zpz_sc00638.1.g00050.1.sm.mk Zpz_sc05096.1.g00030.1.sm.mk Zpz_sc01098.1.g00040.1.sm.mkhc
Zpz_sc01796.1.g00020.1.sm.mkhc Zpz_sc00315.1.g00100.1.am.mkhc Zpz_sc03698.1.g00010.1.sm.mkhc Zpz_sc00036.1.g00870.1.sm.mk Zpz_sc00029.1.g00350.1.am.mk Zpz_sc00563.1.g00190.1.sm.mkhc Zpz_sc00144.1.g00160.1.sm.mkhc Zpz_sc04960.1.g00010.1.sm.mk Zpz_sc01243.1.g00010.1.am.mk Zpz_sc01119.1.g00040.1.sm.mkhc Zpz_sc01324.1.g00080.1.sm.mk Zpz_sc00341.1.g00290.1.sm.mkhc Zpz_sc00279.1.g00100.1.sm.mkhc Zpz_sc01408.1.g00190.1.am.mk Zpz_sc01357.1.g00200.1.sm.mk Zpz_sc03587.1.g00050.1.sm.mk Zpz_sc01257.1.g00120.1.am.mk Zpz_sc04588.1.g00020.1.am.mkhc Zpz_sc00123.1.g00190.1.sm.mkhc Zpz_sc00267.1.g00240.1.sm.mkhc Zpz_sc00282.1.g00300.1.sm.mkhc Zpz_sc02370.1.g00050.1.sm.mkhc Zpz_sc00062.1.g00200.1.sm.mkhc Zpz_sc00947.1.g00100.1.am.mkhc Zpz_sc02639.1.g00030.1.am.mk
Zpz_sc00228.1.g00170.1.am.mk Zpz_sc00461.1.g00250.1.am.mkhc Zpz_sc00922.1.g00020.1.sm.mkhc Zpz_sc02181.1.g00080.1.am.mk Zpz_sc00298.1.g00270.1.am.mk Zpz_sc01197.1.g00130.1.am.mk Zpz_sc00418.1.g00040.1.sm.mkhc Zpz_sc00035.1.g00510.1.am.mk Zpz_sc02281.1.g00080.1.sm.mk Zpz_sc00282.1.g00340.1.sm.mkhc Zpz_sc03162.1.g00030.1.sm.mkhc Zpz_sc01536.1.g00080.1.sm.mkhc Zpz_sc00745.1.g00200.1.am.mk Zpz_sc02457.1.g00060.1.am.mkhc Zpz_sc01837.1.g00010.1.am.mk Zpz_sc00655.1.g00200.1.sm.mk Zpz_sc01479.1.g00100.1.am.mk Zpz_sc00016.1.g00270.1.sm.mk Zpz_sc02088.1.g00110.1.am.mk Zpz_sc00787.1.g00050.1.am.mkhc Zpz_sc01077.1.g00070.1.sm.mkhc Zpz_sc00194.1.g00110.1.am.mk Zpz_sc00084.1.g00010.1.am.mk Zpz_sc00923.1.g00130.1.sm.mk Zpz_sc03281.1.g00060.1.sm.mkhc
Zpz_sc03750.1.g00050.1.am.mk Zpz_sc00140.1.g00090.1.am.mk Zpz_sc02285.1.g00140.1.sm.mkhc Zpz_sc01255.1.g00100.1.sm.mk Zpz_sc01296.1.g00110.1.sm.mkhc Zpz_sc01202.1.g00120.1.sm.mk Zpz_sc03416.1.g00080.1.sm.mkhc Zpz_sc00775.1.g00190.1.sm.mkhc Zpz_sc01098.1.g00190.1.am.mk Zpz_sc03839.1.g00020.1.am.mkhc Zpz_sc00554.1.g00120.1.sm.mkhc Zpz_sc00012.1.g00800.1.am.mk Zpz_sc00268.1.g00030.1.am.mk Zpz_sc00300.1.g00260.1.am.mk Zpz_sc00817.1.g00260.1.am.mk Zpz_sc00047.1.g00350.1.sm.mkhc Zpz_sc00709.1.g00060.1.sm.mk Zpz_sc02730.1.g00030.1.sm.mkhc Zpz_sc00839.1.g00090.1.sm.mk Zpz_sc00406.1.g00280.1.am.mk Zpz_sc00088.1.g00510.1.am.mk Zpz_sc00330.1.g00150.1.am.mk Zpz_sc00281.1.g00240.1.am.mk Zpz_sc01759.1.g00010.1.sm.mkhc Zpz_sc00578.1.g00060.1.sm.mkhc
Zpz_sc01926.1.g00060.1.am.mk Zpz_sc00471.1.g00170.1.am.mk Zpz_sc01138.1.g00020.1.am.mk Zpz_sc00501.1.g00100.1.sm.mkhc Zpz_sc00036.1.g01140.1.sm.mkhc Zpz_sc04089.1.g00010.1.am.mk Zpz_sc02159.1.g00120.1.am.mk Zpz_sc00371.1.g00100.1.sm.mk Zpz_sc02348.1.g00050.1.am.mk Zpz_sc00357.1.g00300.1.am.mk Zpz_sc03668.1.g00080.1.am.mk Zpz_sc00789.1.g00010.1.am.mk Zpz_sc00034.1.g00470.1.am.mk Zpz_sc00123.1.g00200.1.sm.mk Zpz_sc03605.1.g00050.1.am.mk Zpz_sc03231.1.g00040.1.sm.mkhc Zpz_sc00050.1.g00630.1.am.mk Zpz_sc00004.1.g01210.1.sm.mkhc Zpz_sc03786.1.g00030.1.am.mk Zpz_sc01706.1.g00120.1.sm.mkhc Zpz_sc02036.1.g00120.1.sm.mk Zpz_sc02860.1.g00060.1.sm.mkhc Zpz_sc01653.1.g00180.1.sm.mk Zpz_sc00243.1.g00380.1.am.mk Zpz_sc00161.1.g00470.1.sm.mkhc
Zpz_sc00020.1.g00970.1.sm.mkhc Zpz_sc01310.1.g00060.1.am.mk Zpz_sc00083.1.g00260.1.sm.mk Zpz_sc00847.1.g00050.1.sm.mkhc Zpz_sc02804.1.g00110.1.es.mkhc Zpz_sc00034.1.g00280.1.sm.mkhc Zpz_sc01132.1.g00130.1.sm.mkhc Zpz_sc00007.1.g00470.1.sm.mk Zpz_sc00784.1.g00130.1.sm.mkhc Zpz_sc00525.1.g00020.1.sm.mkhc Zpz_sc02362.1.g00160.1.sm.mkhc Zpz_sc01745.1.g00100.1.am.mk Zpz_sc00033.1.g00240.1.sm.mk Zpz_sc02722.1.g00030.1.am.mkhc Zpz_sc00564.1.g00190.1.sm.mkhc Zpz_sc00906.1.g00020.1.sm.mk Zpz_sc00053.1.g00620.1.am.mk Zpz_sc05000.1.g00020.1.sm.mk Zpz_sc00206.1.g00390.1.am.mk Zpz_sc00746.1.g00130.1.sm.mkhc Zpz_sc00521.1.g00380.1.sm.mkhc Zpz_sc00808.1.g00130.1.sm.mk Zpz_sc01683.1.g00170.1.es.mkhc Zpz_sc00426.1.g00190.1.am.mkhc Zpz_sc00684.1.g00140.1.am.mk
Zpz_sc02744.1.g00040.1.sm.mk Zpz_sc00004.1.g00680.1.sm.mkhc Zpz_sc01771.1.g00050.1.sm.mkhc Zpz_sc00485.1.g00030.1.am.mk Zpz_sc01287.1.g00170.1.am.mk Zpz_sc02072.1.g00100.1.sm.mkhc Zpz_sc00699.1.g00200.1.sm.mkhc Zpz_sc04183.1.g00040.1.am.mk Zpz_sc00055.1.g00150.1.sm.mkhc Zpz_sc00928.1.g00100.1.am.mkhc Zpz_sc00927.1.g00250.1.sm.mk Zpz_sc02114.1.g00090.1.am.mkhc Zpz_sc00257.1.g00180.1.sm.mkhc Zpz_sc00013.1.g00710.1.sm.mkhc Zpz_sc00792.1.g00100.1.es.mkhc Zpz_sc03796.1.g00010.1.sm.mkhc Zpz_sc01012.1.g00050.1.sm.mk Zpz_sc04059.1.g00100.1.sm.mk Zpz_sc00664.1.g00100.1.sm.mkhc Zpz_sc00289.1.g00350.1.sm.mkhc Zpz_sc03134.1.g00070.1.sm.mkhc Zpz_sc00095.1.g00350.1.sm.mkhc Zpz_sc00110.1.g00370.1.am.mkhc Zpz_sc00015.1.g00550.1.am.mk Zpz_sc02694.1.g00020.1.sm.mkhc
Zpz_sc00174.1.g00180.1.am.mk Zpz_sc00851.1.g00200.1.am.mk Zpz_sc00569.1.g00350.1.am.mk Zpz_sc00389.1.g00370.1.sm.mkhc Zpz_sc00041.1.g00210.1.sm.mk Zpz_sc02922.1.g00010.1.am.mk Zpz_sc00031.1.g01020.1.sm.mk Zpz_sc01218.1.g00130.1.am.mk Zpz_sc01302.1.g00040.1.am.mkhc Zpz_sc03097.1.g00020.1.sm.mkhc Zpz_sc00730.1.g00120.1.sm.mkhc Zpz_sc00532.1.g00400.1.sm.mk Zpz_sc00012.1.g00790.1.sm.mk Zpz_sc02339.1.g00070.1.sm.mkhc Zpz_sc00105.1.g00080.1.sm.mkhc Zpz_sc00529.1.g00290.1.sm.mkhc Zpz_sc00466.1.g00130.1.sm.mk Zpz_sc01026.1.g00090.1.sm.mkhc Zpz_sc01112.1.g00180.1.sm.mk Zpz_sc00005.1.g00160.1.sm.mkhc Zpz_sc00058.1.g00590.1.sm.mk Zpz_sc00017.1.g00660.1.am.mk Zpz_sc00219.1.g00110.1.am.mk Zpz_sc00486.1.g00290.1.sm.mkhc Zpz_sc01680.1.g00190.1.am.mk
Zpz_sc02321.1.g00030.1.am.mkhc Zpz_sc00304.1.g00120.1.sm.mkhc Zpz_sc00996.1.g00090.1.am.mk Zpz_sc01305.1.g00070.1.am.mkhc Zpz_sc01028.1.g00110.1.sm.mkhc Zpz_sc01671.1.g00040.1.sm.mkhc Zpz_sc00653.1.g00230.1.sm.mk Zpz_sc01808.1.g00110.1.sm.mkhc Zpz_sc00543.1.g00130.1.am.mk Zpz_sc01713.1.g00020.1.am.mkhc Zpz_sc00385.1.g00110.1.sm.mkhc Zpz_sc00103.1.g00310.1.am.mk Zpz_sc00435.1.g00420.1.am.mk Zpz_sc01521.1.g00070.1.sm.mkhc Zpz_sc00196.1.g00330.1.am.mk Zpz_sc00072.1.g00220.1.sm.mkhc Zpz_sc01329.1.g00130.1.sm.mk Zpz_sc01572.1.g00070.1.am.mk Zpz_sc00032.1.g00240.1.am.mk Zpz_sc02417.1.g00070.1.sm.mkhc Zpz_sc01046.1.g00050.1.am.mk Zpz_sc00003.1.g01510.1.sm.mkhc Zpz_sc00276.1.g00260.1.am.mkhc Zpz_sc00157.1.g00510.1.am.mk Zpz_sc03998.1.g00050.1.am.mk
Zpz_sc01696.1.g00180.1.am.mk Zpz_sc02155.1.g00020.1.sm.mkhc Zpz_sc00356.1.g00400.1.es.mkhc Zpz_sc00014.1.g00220.1.am.mk Zpz_sc00733.1.g00210.1.am.mk Zpz_sc00841.1.g00070.1.sm.mkhc Zpz_sc00008.1.g01310.1.sm.mkhc Zpz_sc00435.1.g00390.1.sm.mkhc Zpz_sc00026.1.g00730.1.am.mk Zpz_sc00168.1.g00200.1.sm.mkhc Zpz_sc03480.1.g00020.1.sm.mk Zpz_sc00660.1.g00080.1.am.mk Zpz_sc00130.1.g00240.1.am.mk Zpz_sc00770.1.g00010.1.am.mk Zpz_sc00045.1.g00310.1.es.mkhc Zpz_sc00096.1.g00160.1.am.mk Zpz_sc01790.1.g00060.1.am.mk Zpz_sc02361.1.g00030.1.sm.mk Zpz_sc00525.1.g00100.1.sm.mkhc Zpz_sc00999.1.g00190.1.sm.mk Zpz_sc00687.1.g00340.1.sm.mk Zpz_sc00168.1.g00250.1.sm.mk Zpz_sc00465.1.g00100.1.am.mk Zpz_sc00351.1.g00020.1.sm.mk Zpz_sc00027.1.g00730.1.sm.mkhc
Zpz_sc00569.1.g00280.1.sm.mkhc Zpz_sc01221.1.g00170.1.am.mk Zpz_sc01160.1.g00230.1.sm.mkhc Zpz_sc01021.1.g00040.1.am.mk Zpz_sc00025.1.g00270.1.am.mk Zpz_sc02190.1.g00120.1.sm.mkhc Zpz_sc00258.1.g00230.1.sm.mkhc Zpz_sc00005.1.g00060.1.am.mk Zpz_sc00039.1.g00420.1.sm.mkhc Zpz_sc02621.1.g00080.1.sm.mkhc Zpz_sc01717.1.g00080.1.sm.mkhc Zpz_sc00127.1.g00290.1.sm.mkhc Zpz_sc00013.1.g00380.1.sm.mkhc Zpz_sc01017.1.g00160.1.sm.mk Zpz_sc00157.1.g00210.1.sm.mkhc Zpz_sc02388.1.g00090.1.sm.mk Zpz_sc00391.1.g00240.1.sm.mkhc Zpz_sc00595.1.g00200.1.sm.mkhc Zpz_sc01857.1.g00080.1.sm.mk Zpz_sc00365.1.g00030.1.sm.mkhc Zpz_sc00079.1.g00060.1.sm.mkhc Zpz_sc00428.1.g00060.1.am.mk Zpz_sc00403.1.g00030.1.sm.mk Zpz_sc01536.1.g00050.1.am.mk Zpz_sc01408.1.g00010.1.sm.mkhc
Zpz_sc00844.1.g00020.1.sm.mkhc Zpz_sc02054.1.g00100.1.sm.mk Zpz_sc01720.1.g00160.1.am.mk Zpz_sc00172.1.g00290.1.sm.mk Zpz_sc00533.1.g00150.1.sm.mk Zpz_sc00645.1.g00130.1.am.mk Zpz_sc02106.1.g00130.1.am.mk Zpz_sc00629.1.g00080.1.sm.mk Zpz_sc00039.1.g00700.1.sm.mkhc Zpz_sc00165.1.g00280.1.sm.mk Zpz_sc00483.1.g00020.1.sm.mk Zpz_sc00897.1.g00150.1.sm.mkhc Zpz_sc02495.1.g00050.1.sm.mkhc Zpz_sc00161.1.g00040.1.sm.mkhc Zpz_sc00633.1.g00100.1.am.mk Zpz_sc01725.1.g00030.1.am.mk Zpz_sc00580.1.g00100.1.sm.mkhc Zpz_sc04014.1.g00030.1.am.mk Zpz_sc00045.1.g00560.1.am.mk Zpz_sc00340.1.g00020.1.am.mk Zpz_sc01986.1.g00050.1.sm.mkhc Zpz_sc00072.1.g00530.1.sm.mkhc Zpz_sc00518.1.g00080.1.sm.mkhc Zpz_sc00035.1.g00620.1.sm.mk Zpz_sc01122.1.g00060.1.sm.mkhc
Zpz_sc04686.1.g00010.1.am.mk Zpz_sc03576.1.g00020.1.sm.mkhc Zpz_sc01720.1.g00060.1.sm.mkhc Zpz_sc04557.1.g00030.1.am.mk Zpz_sc00054.1.g00060.1.sm.mkhc Zpz_sc01365.1.g00140.1.am.mk Zpz_sc00358.1.g00230.1.sm.mkhc Zpz_sc00110.1.g00500.1.sm.mkhc Zpz_sc00377.1.g00050.1.sm.mkhc Zpz_sc01045.1.g00360.1.am.mk Zpz_sc00858.1.g00130.1.sm.mkhc Zpz_sc00079.1.g00450.1.sm.mk Zpz_sc02185.1.g00100.1.sm.mkhc Zpz_sc01307.1.g00130.1.sm.mk Zpz_sc00591.1.g00090.1.es.mkhc Zpz_sc02988.1.g00020.1.am.mk Zpz_sc00700.1.g00090.1.sm.mkhc Zpz_sc00782.1.g00050.1.sm.mk Zpz_sc00239.1.g00020.1.sm.mk Zpz_sc01990.1.g00020.1.am.mk Zpz_sc00277.1.g00420.1.sm.mk Zpz_sc03700.1.g00010.1.sm.mkhc Zpz_sc00475.1.g00140.1.am.mk Zpz_sc00080.1.g00230.1.am.mk Zpz_sc00091.1.g00100.1.am.mk
Zpz_sc00644.1.g00200.1.am.mkhc Zpz_sc03152.1.g00080.1.sm.mk Zpz_sc00261.1.g00540.1.sm.mkhc Zpz_sc00013.1.g00100.1.sm.mkhc Zpz_sc02155.1.g00160.1.sm.mk Zpz_sc03383.1.g00020.1.sm.mk Zpz_sc02955.1.g00070.1.sm.mkhc Zpz_sc01782.1.g00010.1.sm.mk Zpz_sc00322.1.g00600.1.sm.mk Zpz_sc00554.1.g00260.1.am.mk Zpz_sc02140.1.g00040.1.sm.mk Zpz_sc00659.1.g00030.1.sm.mkhc Zpz_sc05023.1.g00020.1.am.mk Zpz_sc02459.1.g00060.1.sm.mk Zpz_sc02953.1.g00050.1.am.mk Zpz_sc02630.1.g00010.1.sm.mkhc Zpz_sc01684.1.g00070.1.sm.mkhc Zpz_sc00627.1.g00030.1.am.mk Zpz_sc00527.1.g00430.1.am.mk Zpz_sc00746.1.g00070.1.sm.mkhc Zpz_sc01110.1.g00050.1.sm.mkhc Zpz_sc00355.1.g00120.1.sm.mkhc Zpz_sc01421.1.g00070.1.am.mk Zpz_sc00110.1.g00660.1.sm.mk Zpz_sc00282.1.g00220.1.sm.mkhc
Zpz_sc00278.1.g00060.1.am.mkhc Zpz_sc00209.1.g00450.1.sm.mkhc Zpz_sc01818.1.g00020.1.am.mk Zpz_sc03377.1.g00010.1.sm.mkhc Zpz_sc00721.1.g00300.1.sm.mk Zpz_sc00258.1.g00090.1.sm.mkhc Zpz_sc01312.1.g00150.1.sm.mk Zpz_sc01160.1.g00100.1.am.mk Zpz_sc00200.1.g00180.1.sm.mk Zpz_sc00030.1.g00840.1.am.mk Zpz_sc00076.1.g00190.1.am.mk Zpz_sc00592.1.g00100.1.sm.mkhc Zpz_sc00097.1.g00290.1.sm.mkhc Zpz_sc00045.1.g00080.1.sm.mkhc Zpz_sc00311.1.g00090.1.am.mk Zpz_sc00132.1.g00530.1.sm.mk Zpz_sc03725.1.g00010.1.sm.mk Zpz_sc00371.1.g00400.1.sm.mkhc Zpz_sc00336.1.g00230.1.am.mk Zpz_sc00752.1.g00060.1.sm.mkhc Zpz_sc00785.1.g00200.1.sm.mkhc Zpz_sc01067.1.g00210.1.am.mk Zpz_sc02517.1.g00050.1.sm.mk Zpz_sc01805.1.g00040.1.sm.mk Zpz_sc00632.1.g00170.1.am.mk
Zpz_sc00931.1.g00120.1.am.mkhc Zpz_sc00110.1.g00430.1.am.mk Zpz_sc00108.1.g00160.1.am.mk Zpz_sc02117.1.g00110.1.am.mk Zpz_sc00206.1.g00160.1.am.mk Zpz_sc01882.1.g00100.1.sm.mkhc Zpz_sc00838.1.g00270.1.sm.mkhc Zpz_sc00445.1.g00160.1.am.mk Zpz_sc01291.1.g00090.1.sm.mkhc Zpz_sc00954.1.g00010.1.am.mk Zpz_sc00443.1.g00060.1.am.mkhc Zpz_sc01396.1.g00070.1.sm.mkhc Zpz_sc01476.1.g00070.1.sm.mkhc Zpz_sc00448.1.g00090.1.sm.mkhc Zpz_sc00209.1.g00220.1.am.mkhc Zpz_sc00338.1.g00400.1.sm.mk Zpz_sc02368.1.g00130.1.am.mk Zpz_sc00441.1.g00060.1.sm.mkhc Zpz_sc04300.1.g00030.1.am.mk Zpz_sc04879.1.g00010.1.am.mk Zpz_sc03671.1.g00020.1.am.mk Zpz_sc00563.1.g00300.1.sm.mkhc Zpz_sc01249.1.g00050.1.am.mk Zpz_sc02421.1.g00100.1.am.mk Zpz_sc00730.1.g00130.1.sm.mk
Zpz_sc01546.1.g00040.1.am.mkhc Zpz_sc01067.1.g00090.1.es.mkhc Zpz_sc04370.1.g00010.1.sm.mk Zpz_sc04828.1.g00020.1.am.mk Zpz_sc01398.1.g00080.1.am.mk Zpz_sc00172.1.g00450.1.sm.mk Zpz_sc00121.1.g00050.1.sm.mk Zpz_sc00095.1.g00420.1.am.mk Zpz_sc01432.1.g00020.1.sm.mk Zpz_sc01240.1.g00180.1.am.mkhc Zpz_sc03992.1.g00020.1.am.mkhc Zpz_sc00014.1.g00170.1.sm.mk Zpz_sc00390.1.g00110.1.sm.mkhc Zpz_sc00794.1.g00220.1.sm.mkhc Zpz_sc04163.1.g00060.1.sm.mk Zpz_sc02932.1.g00050.1.sm.mkhc Zpz_sc03824.1.g00050.1.am.mk Zpz_sc01951.1.g00070.1.es.mkhc Zpz_sc02518.1.g00050.1.am.mk Zpz_sc01655.1.g00100.1.am.mk Zpz_sc02505.1.g00090.1.sm.mkhc Zpz_sc01729.1.g00040.1.sm.mkhc Zpz_sc00302.1.g00150.1.am.mk Zpz_sc00381.1.g00080.1.sm.mkhc Zpz_sc00530.1.g00250.1.am.mk
Zpz_sc00645.1.g00040.1.sm.mk Zpz_sc04982.1.g00010.1.am.mk Zpz_sc00962.1.g00210.1.am.mk Zpz_sc00817.1.g00180.1.sm.mk Zpz_sc04141.1.g00020.1.sm.mkhc Zpz_sc00034.1.g00010.1.am.mkhc Zpz_sc01216.1.g00120.1.am.mk Zpz_sc00048.1.g00050.1.am.mk Zpz_sc00103.1.g00530.1.am.mkhc Zpz_sc00316.1.g00260.1.am.mk Zpz_sc02452.1.g00020.1.sm.mkhc Zpz_sc00889.1.g00290.1.sm.mkhc Zpz_sc00238.1.g00370.1.sm.mkhc Zpz_sc03740.1.g00030.1.am.mk Zpz_sc00120.1.g00560.1.sm.mkhc Zpz_sc00836.1.g00100.1.sm.mkhc Zpz_sc02632.1.g00070.1.sm.mkhc Zpz_sc00897.1.g00250.1.am.mkhc Zpz_sc00090.1.g00200.1.am.mk Zpz_sc02025.1.g00060.1.am.mk Zpz_sc00001.1.g02930.1.sm.mk Zpz_sc03217.1.g00040.1.am.mk Zpz_sc03668.1.g00010.1.am.mk Zpz_sc00961.1.g00020.1.sm.mkhc Zpz_sc00159.1.g00070.1.am.mk
Zpz_sc00657.1.g00090.1.am.mk Zpz_sc03692.1.g00020.1.sm.mkhc Zpz_sc00346.1.g00410.1.sm.mk Zpz_sc00496.1.g00140.1.sm.mkhc Zpz_sc00079.1.g00140.1.am.mk Zpz_sc01902.1.g00110.1.am.mk Zpz_sc02228.1.g00090.1.am.mk Zpz_sc00656.1.g00050.1.sm.mk Zpz_sc00604.1.g00040.1.sm.mk Zpz_sc00688.1.g00170.1.sm.mkhc Zpz_sc02647.1.g00120.1.sm.mk Zpz_sc00077.1.g00140.1.sm.mk Zpz_sc00539.1.g00060.1.am.mk Zpz_sc02515.1.g00070.1.am.mkhc Zpz_sc00315.1.g00360.1.sm.mk Zpz_sc01047.1.g00140.1.am.mk Zpz_sc01921.1.g00080.1.sm.mkhc Zpz_sc02398.1.g00010.1.am.mk Zpz_sc01771.1.g00080.1.sm.mk Zpz_sc00304.1.g00370.1.am.mk Zpz_sc02186.1.g00040.1.sm.mkhc Zpz_sc02057.1.g00090.1.sm.mkhc Zpz_sc00172.1.g00130.1.sm.mkhc Zpz_sc01092.1.g00130.1.sm.mk Zpz_sc01202.1.g00110.1.sm.mkhc
Zpz_sc03659.1.g00040.1.sm.mk Zpz_sc03231.1.g00030.1.sm.mk Zpz_sc01072.1.g00060.1.sm.mkhc Zpz_sc02109.1.g00060.1.sm.mkhc Zpz_sc01318.1.g00080.1.sm.mk Zpz_sc02108.1.g00110.1.sm.mkhc Zpz_sc00121.1.g00130.1.am.mkhc Zpz_sc00596.1.g00180.1.sm.mkhc Zpz_sc00029.1.g00470.1.am.mk Zpz_sc04681.1.g00030.1.am.mk Zpz_sc00633.1.g00250.1.sm.mk Zpz_sc00265.1.g00040.1.sm.mkhc Zpz_sc02391.1.g00060.1.am.mk Zpz_sc02975.1.g00070.1.sm.mkhc Zpz_sc01531.1.g00140.1.sm.mkhc Zpz_sc00127.1.g00410.1.sm.mk Zpz_sc01133.1.g00010.1.am.mkhc Zpz_sc03960.1.g00040.1.sm.mk Zpz_sc00077.1.g00120.1.sm.mkhc Zpz_sc03923.1.g00050.1.am.mk Zpz_sc02978.1.g00080.1.am.mkhc Zpz_sc01523.1.g00100.1.sm.mkhc Zpz_sc01746.1.g00060.1.am.mk Zpz_sc00361.1.g00200.1.sm.mk Zpz_sc01089.1.g00080.1.sm.mk
Zpz_sc00022.1.g00640.1.sm.mk Zpz_sc00121.1.g00120.1.sm.mk Zpz_sc00121.1.g00220.1.sm.mkhc Zpz_sc02804.1.g00120.1.sm.mk Zpz_sc00120.1.g00030.1.am.mk Zpz_sc00035.1.g00450.1.sm.mk Zpz_sc00817.1.g00250.1.sm.mkhc Zpz_sc01699.1.g00190.1.am.mk Zpz_sc02201.1.g00050.1.sm.mk Zpz_sc00004.1.g01350.1.am.mk Zpz_sc01028.1.g00100.1.sm.mkhc Zpz_sc00023.1.g00370.1.sm.mkhc Zpz_sc02206.1.g00080.1.am.mk Zpz_sc03710.1.g00020.1.sm.mkhc Zpz_sc03594.1.g00010.1.am.mk Zpz_sc04145.1.g00030.1.am.mk Zpz_sc03750.1.g00010.1.es.mkhc Zpz_sc02243.1.g00040.1.am.mkhc Zpz_sc03668.1.g00020.1.am.mk Zpz_sc00579.1.g00130.1.sm.mkhc Zpz_sc03480.1.g00060.1.sm.mkhc Zpz_sc03247.1.g00020.1.sm.mkhc Zpz_sc00461.1.g00120.1.am.mk Zpz_sc02144.1.g00170.1.sm.mkhc Zpz_sc01642.1.g00040.1.sm.mkhc
Zpz_sc01132.1.g00090.1.sm.mkhc Zpz_sc00530.1.g00310.1.sm.mkhc Zpz_sc01066.1.g00280.1.am.mk Zpz_sc02896.1.g00060.1.sm.mkhc Zpz_sc01032.1.g00110.1.sm.mkhc Zpz_sc00384.1.g00170.1.am.mk Zpz_sc00382.1.g00420.1.sm.mkhc Zpz_sc00856.1.g00220.1.am.mk Zpz_sc00084.1.g00230.1.sm.mkhc Zpz_sc00111.1.g00290.1.sm.mk Zpz_sc00746.1.g00140.1.am.mk Zpz_sc03878.1.g00020.1.sm.mkhc Zpz_sc00239.1.g00370.1.am.mk Zpz_sc01547.1.g00190.1.am.mk Zpz_sc00148.1.g00510.1.sm.mkhc Zpz_sc00419.1.g00220.1.am.mk Zpz_sc00552.1.g00110.1.sm.mkhc Zpz_sc00580.1.g00260.1.sm.mkhc Zpz_sc02716.1.g00090.1.sm.mk Zpz_sc00244.1.g00140.1.am.mk Zpz_sc01322.1.g00210.1.am.mk Zpz_sc02281.1.g00090.1.sm.mkhc Zpz_sc02496.1.g00090.1.am.mk Zpz_sc02717.1.g00040.1.am.mk Zpz_sc01555.1.g00130.1.sm.mk
Zpz_sc02722.1.g00100.1.sm.mkhc Zpz_sc01872.1.g00120.1.am.mkhc Zpz_sc02361.1.g00040.1.sm.mkhc Zpz_sc04414.1.g00040.1.sm.mk Zpz_sc00003.1.g01460.1.am.mk Zpz_sc00121.1.g00480.1.am.mk Zpz_sc00115.1.g00310.1.sm.mkhc Zpz_sc00399.1.g00110.1.am.mk Zpz_sc02185.1.g00060.1.sm.mk Zpz_sc00226.1.g00010.1.am.mk Zpz_sc01205.1.g00170.1.sm.mk Zpz_sc00084.1.g00440.1.am.mk Zpz_sc02560.1.g00040.1.sm.mkhc Zpz_sc00964.1.g00020.1.sm.mk Zpz_sc01140.1.g00110.1.sm.mkhc Zpz_sc00055.1.g00770.1.am.mk Zpz_sc00224.1.g00200.1.sm.mkhc Zpz_sc00680.1.g00110.1.sm.mkhc Zpz_sc02359.1.g00100.1.sm.mkhc Zpz_sc00132.1.g00630.1.am.mk Zpz_sc00016.1.g00630.1.am.mkhc Zpz_sc00079.1.g00230.1.sm.mk Zpz_sc00291.1.g00080.1.sm.mkhc Zpz_sc00050.1.g00900.1.sm.mkhc Zpz_sc01682.1.g00090.1.am.mk
Zpz_sc03084.1.g00010.1.sm.mk Zpz_sc00077.1.g00810.1.am.mk Zpz_sc00389.1.g00410.1.sm.mk Zpz_sc03868.1.g00030.1.am.mkhc Zpz_sc01963.1.g00180.1.sm.mkhc Zpz_sc00001.1.g02970.1.sm.mkhc Zpz_sc01603.1.g00100.1.am.mk Zpz_sc04519.1.g00050.1.sm.mkhc Zpz_sc03563.1.g00060.1.am.mk Zpz_sc00016.1.g01240.1.am.mk Zpz_sc00020.1.g00600.1.sm.mk Zpz_sc02079.1.g00070.1.am.mk Zpz_sc01056.1.g00120.1.am.mkhc Zpz_sc02575.1.g00020.1.sm.mkhc Zpz_sc00031.1.g00750.1.sm.mk Zpz_sc02482.1.g00040.1.am.mk Zpz_sc00517.1.g00140.1.sm.mk Zpz_sc00014.1.g00700.1.sm.mkhc Zpz_sc00779.1.g00100.1.sm.mkhc Zpz_sc00002.1.g00730.1.am.mk Zpz_sc00146.1.g00550.1.sm.mkhc Zpz_sc00179.1.g00150.1.sm.mk Zpz_sc00022.1.g00590.1.sm.mkhc Zpz_sc01266.1.g00040.1.sm.mkhc Zpz_sc01374.1.g00040.1.sm.mkhc
Zpz_sc00733.1.g00230.1.am.mk Zpz_sc02040.1.g00070.1.sm.mkhc Zpz_sc00368.1.g00380.1.sm.mkhc Zpz_sc00360.1.g00290.1.sm.mkhc Zpz_sc00194.1.g00400.1.sm.mk Zpz_sc01158.1.g00220.1.am.mk Zpz_sc01032.1.g00100.1.sm.mk Zpz_sc01385.1.g00080.1.am.mk Zpz_sc00108.1.g00280.1.es.mkhc Zpz_sc00778.1.g00080.1.sm.mkhc Zpz_sc00495.1.g00150.1.am.mkhc Zpz_sc01697.1.g00130.1.am.mk Zpz_sc04674.1.g00020.1.sm.mk Zpz_sc04489.1.g00040.1.sm.mk Zpz_sc03732.1.g00050.1.am.mk Zpz_sc01250.1.g00140.1.am.mk Zpz_sc00907.1.g00080.1.sm.mk Zpz_sc00008.1.g00410.1.am.mk Zpz_sc02331.1.g00070.1.sm.mkhc Zpz_sc01369.1.g00170.1.sm.mkhc Zpz_sc00461.1.g00190.1.am.mk Zpz_sc00868.1.g00210.1.sm.mkhc Zpz_sc01228.1.g00150.1.am.mk Zpz_sc00171.1.g00520.1.sm.mkhc Zpz_sc01783.1.g00080.1.sm.mkhc
Zpz_sc00015.1.g00280.1.am.mkhc Zpz_sc00002.1.g00230.1.sm.mkhc Zpz_sc00003.1.g01890.1.sm.mk Zpz_sc03699.1.g00060.1.am.mk Zpz_sc00967.1.g00070.1.sm.mk Zpz_sc01403.1.g00080.1.sm.mkhc Zpz_sc00039.1.g00090.1.sm.mk Zpz_sc00149.1.g00100.1.sm.mk Zpz_sc03662.1.g00030.1.sm.mkhc Zpz_sc00034.1.g00660.1.am.mk Zpz_sc03162.1.g00040.1.am.mk Zpz_sc00161.1.g00140.1.am.mkhc Zpz_sc00471.1.g00180.1.sm.mkhc Zpz_sc00707.1.g00090.1.am.mk Zpz_sc01686.1.g00090.1.am.mk Zpz_sc01413.1.g00030.1.sm.mkhc Zpz_sc03564.1.g00020.1.am.mk Zpz_sc01963.1.g00170.1.sm.mk Zpz_sc00349.1.g00280.1.sm.mkhc Zpz_sc01266.1.g00220.1.sm.mk Zpz_sc01547.1.g00090.1.am.mk Zpz_sc00510.1.g00120.1.sm.mkhc Zpz_sc01243.1.g00040.1.am.mk Zpz_sc00623.1.g00230.1.am.mk Zpz_sc01368.1.g00140.1.sm.mkhc
Zpz_sc02941.1.g00040.1.sm.mkhc Zpz_sc00418.1.g00350.1.sm.mk Zpz_sc02448.1.g00120.1.am.mk Zpz_sc00117.1.g00560.1.sm.mkhc Zpz_sc00198.1.g00100.1.sm.mk Zpz_sc01049.1.g00100.1.am.mk Zpz_sc00015.1.g00100.1.am.mkhc Zpz_sc00036.1.g00440.1.sm.mk Zpz_sc00097.1.g00270.1.sm.mkhc Zpz_sc00145.1.g00050.1.am.mk Zpz_sc00831.1.g00220.1.am.mk Zpz_sc00244.1.g00250.1.sm.mk Zpz_sc00367.1.g00030.1.am.mk Zpz_sc00510.1.g00090.1.am.mkhc Zpz_sc01829.1.g00060.1.sm.mk Zpz_sc01551.1.g00060.1.sm.mk Zpz_sc02349.1.g00140.1.sm.mk Zpz_sc00016.1.g00930.1.am.mk Zpz_sc00253.1.g00380.1.sm.mk Zpz_sc00088.1.g00350.1.am.mk Zpz_sc00052.1.g00130.1.sm.mk Zpz_sc02130.1.g00030.1.sm.mkhc Zpz_sc02508.1.g00130.1.am.mkhc Zpz_sc02102.1.g00070.1.sm.mkhc Zpz_sc01335.1.g00040.1.sm.mkhc
Zpz_sc01248.1.g00110.1.am.mk Zpz_sc01699.1.g00030.1.am.mkhc Zpz_sc00243.1.g00470.1.am.mk Zpz_sc04088.1.g00040.1.sm.mk Zpz_sc02488.1.g00070.1.am.mk Zpz_sc00165.1.g00210.1.sm.mkhc Zpz_sc00016.1.g01510.1.sm.mk Zpz_sc00036.1.g00030.1.sm.mkhc Zpz_sc00854.1.g00070.1.sm.mkhc Zpz_sc03380.1.g00040.1.am.mk Zpz_sc00097.1.g00630.1.am.mk Zpz_sc00931.1.g00010.1.am.mk Zpz_sc01396.1.g00040.1.am.mk Zpz_sc00106.1.g00090.1.am.mk Zpz_sc01443.1.g00140.1.sm.mkhc Zpz_sc01162.1.g00200.1.sm.mkhc Zpz_sc01012.1.g00150.1.am.mk Zpz_sc00109.1.g00330.1.sm.mk Zpz_sc00533.1.g00340.1.am.mk Zpz_sc01871.1.g00140.1.am.mk Zpz_sc01454.1.g00090.1.sm.mkhc Zpz_sc00208.1.g00140.1.sm.mk Zpz_sc03484.1.g00040.1.sm.mk Zpz_sc00522.1.g00300.1.sm.mkhc Zpz_sc00068.1.g00390.1.sm.mk
Zpz_sc00429.1.g00300.1.am.mk Zpz_sc00462.1.g00050.1.sm.mkhc Zpz_sc00149.1.g00040.1.am.mk Zpz_sc00281.1.g00190.1.am.mk Zpz_sc01410.1.g00090.1.sm.mkhc Zpz_sc01176.1.g00050.1.sm.mkhc Zpz_sc00628.1.g00300.1.am.mk Zpz_sc04240.1.g00020.1.sm.mk Zpz_sc00115.1.g00410.1.sm.mk Zpz_sc00565.1.g00290.1.sm.mk Zpz_sc01162.1.g00130.1.am.mk Zpz_sc03538.1.g00030.1.sm.mk Zpz_sc02421.1.g00110.1.am.mk Zpz_sc02457.1.g00090.1.am.mk Zpz_sc00480.1.g00040.1.sm.mk Zpz_sc00107.1.g00300.1.sm.mkhc Zpz_sc00046.1.g01010.1.sm.mkhc Zpz_sc00556.1.g00190.1.sm.mkhc Zpz_sc00111.1.g00310.1.sm.mk Zpz_sc00433.1.g00330.1.sm.mk Zpz_sc02587.1.g00090.1.sm.mk Zpz_sc00047.1.g00430.1.sm.mk Zpz_sc00099.1.g00170.1.sm.mk Zpz_sc04639.1.g00060.1.am.mkhc Zpz_sc01662.1.g00120.1.sm.mkhc
Zpz_sc00097.1.g00160.1.sm.mkhc Zpz_sc01151.1.g00050.1.sm.mk Zpz_sc00897.1.g00130.1.sm.mk Zpz_sc02679.1.g00100.1.sm.mk Zpz_sc02239.1.g00050.1.am.mk Zpz_sc01971.1.g00090.1.sm.mk Zpz_sc00563.1.g00290.1.am.mk Zpz_sc01525.1.g00170.1.sm.mkhc Zpz_sc00004.1.g00030.1.am.mk Zpz_sc00003.1.g01680.1.sm.mkhc Zpz_sc00992.1.g00010.1.am.mk Zpz_sc03028.1.g00080.1.am.mkhc Zpz_sc01224.1.g00190.1.sm.mk Zpz_sc00259.1.g00250.1.sm.mkhc Zpz_sc01205.1.g00200.1.am.mk Zpz_sc02409.1.g00020.1.sm.mk Zpz_sc01119.1.g00010.1.sm.mk Zpz_sc00062.1.g00070.1.sm.mkhc Zpz_sc01266.1.g00130.1.sm.mkhc Zpz_sc00686.1.g00010.1.am.mk Zpz_sc02353.1.g00060.1.sm.mkhc Zpz_sc03961.1.g00040.1.am.mk Zpz_sc00486.1.g00130.1.sm.mk Zpz_sc01346.1.g00080.1.sm.mkhc Zpz_sc02342.1.g00010.1.sm.mkhc
Zpz_sc02272.1.g00070.1.am.mk Zpz_sc03228.1.g00060.1.sm.mkhc Zpz_sc00930.1.g00010.1.am.mk Zpz_sc00277.1.g00430.1.sm.mkhc Zpz_sc00511.1.g00270.1.sm.mk Zpz_sc00926.1.g00100.1.sm.mkhc Zpz_sc03004.1.g00020.1.am.mk Zpz_sc02493.1.g00100.1.am.mk Zpz_sc03711.1.g00090.1.sm.mk Zpz_sc02621.1.g00040.1.am.mkhc Zpz_sc00578.1.g00070.1.sm.mkhc Zpz_sc00111.1.g00660.1.am.mk Zpz_sc01553.1.g00170.1.am.mk Zpz_sc01165.1.g00230.1.sm.mk Zpz_sc00090.1.g00530.1.am.mk Zpz_sc01610.1.g00030.1.sm.mkhc Zpz_sc02694.1.g00010.1.sm.mk Zpz_sc00149.1.g00270.1.sm.mk Zpz_sc00818.1.g00250.1.sm.mkhc Zpz_sc01431.1.g00240.1.am.mk Zpz_sc01200.1.g00080.1.es.mkhc Zpz_sc01979.1.g00050.1.sm.mk Zpz_sc00558.1.g00190.1.am.mk Zpz_sc00278.1.g00210.1.sm.mk Zpz_sc00231.1.g00010.1.es.mkhc
Zpz_sc02841.1.g00020.1.am.mk Zpz_sc01420.1.g00060.1.am.mk Zpz_sc00563.1.g00180.1.sm.mkhc Zpz_sc03033.1.g00030.1.sm.mkhc Zpz_sc05170.1.g00030.1.am.mk Zpz_sc01430.1.g00090.1.am.mk Zpz_sc01149.1.g00040.1.sm.mk Zpz_sc02080.1.g00080.1.sm.mk Zpz_sc00237.1.g00600.1.am.mk Zpz_sc00035.1.g00690.1.am.mk Zpz_sc02556.1.g00080.1.am.mk Zpz_sc01453.1.g00030.1.sm.mkhc Zpz_sc00103.1.g00650.1.am.mkhc Zpz_sc01310.1.g00040.1.sm.mkhc Zpz_sc02312.1.g00020.1.am.mk Zpz_sc00372.1.g00120.1.sm.mkhc Zpz_sc00522.1.g00080.1.am.mk Zpz_sc02331.1.g00010.1.am.mk Zpz_sc00035.1.g00470.1.am.mk Zpz_sc00854.1.g00040.1.sm.mk Zpz_sc03543.1.g00060.1.sm.mkhc Zpz_sc03423.1.g00030.1.am.mkhc Zpz_sc03021.1.g00050.1.sm.mk Zpz_sc00375.1.g00430.1.sm.mkhc Zpz_sc00016.1.g00520.1.sm.mkhc
